Reactions with no subsystem in Bifidobacterium animalis subsp animalis ATCC 27672
Subsystem of AGORA2 Bifidobacterium animalis subsp animalis ATCC 27672, a genome-scale metabolic model of Bifidobacterium animalis subsp animalis ATCC 27672, version 2.01. It holds 3 reactions and 6 genes.

- ADP [cytosol] + 4 H+ [extracellular space] + phosphate [cytosol] -> ATP [cytosol] + H2O [cytosol] + 3 H+ [cytosol]. ATP synthase (four protons for one ATP) (EC 3.6.3.14), encoded by unknown gene and BAAA27672_RS07090 and unknown genes and BAAA27672_RS07095 and BAAA27672_RS07110 and BAAA27672_RS07100 and BAAA27672_RS07105 and unknown gene. MetaNetX MNXR81785.
- Reduced ferredoxin + NADP+ <-> Oxidized ferredoxin + H+ + NADPH in the cytosol. ferredoxin oxidoreductase (EC 1.18.1.2), encoded by BAAA27672_RS00650. MetaNetX MNXR2293.
- 0.0030965 10-Formyltetrahydrofolate + 0.0030965 2-Demethylmenaquinone 8 + 0.0030965 5-Methyltetrahydrofolate + 0.0030965 acyl carrier protein + 0.025011 Peptidoglycan polymer (n subunits) + 0.0030965 Adenosylcobalamin + 0.42793 L-alanine + 0.0030965 S-Adenosyl-L-methionine + 0.2467 L-arginine + 0.20083 L-asparagine + 0.20083 L-aspartate + 40.1102 ATP + 0.0030965 calcium(2+) + 0.0030965 Chloride + 0.010648 cardiolipin (tetraoctadecanoyl, n-C18:0) + 0.010648 cardiolipin (14-methyl-hexadecanoyl, anteiso-C17) + 0.010648 cardiolipin (15-methyl-hexadecanoyl, iso-C17) + 0.0030965 CoA + 0.0030965 Co2+ + 0.084104 CTP + 0.0030965 Cu2+ + 0.076147 L-cysteine + 0.012783 dATP + 0.019255 dCTP + 0.019255 dGTP + DNA replication + 0.012783 dTTP + 0.0030965 FAD + 0.0030965 Fe2+ + 0.0030965 Fe3+ + 0.21909 L-glutamine + 0.21909 L-glutamate + 0.50987 Glycine + 0.001806 glycerol teichoic acid (n=45), linked, unsubstituted + 0.001806 glycerol teichoic acid (n=45), linked, D-ala substituted + 0.001806 glycerol teichoic acid (n=45), linked, glucose substituted + 0.0030965 Reduced glutathione + 0.13541 GTP + 35.5403 H2O + 0.079264 L-histidine + 0.2418 L-isoleucine + 0.0030965 potassium + 0.37539 L-leucine + 0.28544 L-lysine + 0.1278 L-methionine + 0.0030965 magnesium + 0.0030965 Mn2+ + 0.0030965 Menaquinone 8 + 0.0030965 NAD+ + 0.0030965 NADP+ + 0.010648 phosphatidylethanolamine (dioctadecanoyl, n-C18:0) + 0.010648 Phosphatidylethanolamine (14-methyl-hexadecanoyl, anteiso-C17) + 0.010648 Phosphatidylethanolamine (15-methyl-hexadecanoyl, iso-C17) + 0.010648 Phosphatidylglycerol (dioctadecanoyl, n-C18:0) + 0.010648 Phosphatidylglycerol (14-methyl-hexadecanoyl, anteiso-C17) + 0.010648 Phosphatidylglycerol (15-methyl-hexadecanoyl, iso-C17) + 0.15452 L-phenylalanine + 0.0030965 Protoheme + 0.18435 L-proline + Protein biosynthesis + 0.0030965 Putrescine + 0.0030965 Pyridoxal 5-phosphate + 0.0030965 Ubiquinone-8 + 0.0030965 Riboflavin + RNA transcription + 0.17946 L-serine + 0.0030965 Siroheme + 0.0030965 sulfate + 0.0030965 Spermidine + 0.001885 minor teichoic acid (acetylgalactosamine glucose phosphate, n=30) + 0.0030965 5,6,7,8-Tetrahydrofolate + 0.0030965 Thiamine diphosphate + 0.21107 L-threonine + 0.047202 L-tryptophan + 0.12068 L-tyrosine + 0.025011 Undecaprenyl diphosphate + 0.090832 UTP + 0.35223 L-valine + 0.0030965 Zinc -> 0.025011 Peptidoglycan polymer (n-1 subunits) + 40 ADP + 0.0030965 apoprotein + Produced biomass + 0.0030965 Cobinamide + 0.0030965 5,6-Dimethylbenzimidazole + 40 H+ + 39.9969 phosphate + 0.48459 Diphosphate in the cytosol. bio1, no gene assigned.